Pyrimidine biosynthesis in Mucispirillum schaedleri ASF457

Genome GCF_000487995.2 (Deferribacterota); 9 of 10 orthologous groups present.

- PyrB, Asparta (COG0540; Hte carbamoyltransferase, catalytic subunit): N508_RS01245 (WP_023276266.1, 306 aa)
- AllB, Dihydroorotase (COG0044; EC 3.5.2.3): N508_RS01240 (WP_023276265.1, 421 aa)
  (S)-dihydroorotate + H2O = N-carbamoyl-L-aspartate + H(+)
- PyrD, Dihydroorotate dehydrogenase (COG0167; EC 1.3.5.2): N508_RS01320 (WP_023276280.1, 305 aa)
  (S)-dihydroorotate + a quinone = orotate + a quinol
- PyrE, Orotate phosphoribosyltransferase (COG0461; EC 2.4.2.10): N508_RS00550 (WP_023276696.1, 195 aa)
  orotidine 5'-phosphate + diphosphate = orotate + 5-phospho-alpha-D-ribose 1-diphosphate
- PyrF, Orotidine-5'-phosphate decarboxylase (COG0284; EC 4.1.1.23): N508_RS00545 (WP_023276697.1, 234 aa)
  orotidine 5'-phosphate + H(+) = UMP + CO2
- Adk, Adenylate kinase (COG0563; EC 2.7.4.3): N508_RS08040 (WP_023275906.1, 167 aa), N508_RS09475 (WP_023276839.1, 215 aa)
  AMP + ATP = 2 ADP
- PyrH, Uridylate kinase (COG0528; EC 2.7.4.22): N508_RS06000 (WP_023275499.1, 236 aa)
  UMP + ATP = UDP + ADP
- Ndk, Nucleoside diphosphate kinase (COG0105; EC 2.7.4.6): N508_RS06510 (WP_023275596.1, 138 aa)
  (1) a ribonucleoside 5'-diphosphate + ATP = a ribonucleoside 5'-triphosphate + ADP. (2) a 2'-deoxyribonucleoside 5'-diphosphate + ATP = a 2'-deoxyribonucleoside 5'-triphosphate + ADP
- PyrG, CTP synthase (UTP-ammonia lyase) (COG0504; EC 6.3.4.2): N508_RS00870 (WP_023276194.1, 541 aa), N508_RS07940 (WP_023275890.1, 524 aa)
  UTP + L-glutamine + ATP + H2O = CTP + L-glutamate + ADP + phosphate + 2 H(+)
Not found in this genome: PyrC (COG0418)
